Glycolysis in Cordyceps militaris CM01

Class: Carbohydrate degradation. Proteins placed by automatic annotation (unreviewed entries).

Sub-pathway: D-glyceraldehyde 3-phosphate and glycerone phosphate from D-glucose
Step 1 of 4: hexokinase (EC 2.7.1.1). Genes: CCM_06280 (G3JJT6)
  a D-hexose + ATP = a D-hexose 6-phosphate + ADP + H(+) [RHEA:22740]
  D-fructose + ATP = D-fructose 6-phosphate + ADP + H(+) [RHEA:16125]
Step 2 of 4: glucose-6-phosphate isomerase (EC 5.3.1.9). Genes: pgi (CCM_09292, G3JU02)
  alpha-D-glucose 6-phosphate = beta-D-fructose 6-phosphate [RHEA:11816]
Step 3 of 4: 6-phosphofructokinase (EC 2.7.1.11). Genes: CCM_03725 (G3JG75)
  beta-D-fructose 6-phosphate + ATP = beta-D-fructose 1,6-bisphosphate + ADP + H(+) [RHEA:16109]
Step 4 of 4: fructose-bisphosphate aldolase (EC 4.1.2.13). Genes: CCM_00743 (G3J5T1), CCM_06361 (G3JK70), CCM_08255 (G3JT65)
  beta-D-fructose 1,6-bisphosphate = D-glyceraldehyde 3-phosphate + dihydroxyacetone phosphate [RHEA:14729]

Sub-pathway: D-glyceraldehyde 3-phosphate from glycerone phosphate
Step 1 of 1: triose-phosphate isomerase (EC 5.3.1.1). Genes: CCM_01640 (G3J682), CCM_01674 (G3J6I7)
  D-glyceraldehyde 3-phosphate = dihydroxyacetone phosphate [RHEA:18585]

Sub-pathway: pyruvate from D-glyceraldehyde 3-phosphate
Step 1 of 5: glyceraldehyde-3-phosphate dehydrogenase (phosphorylating) (EC 1.2.1.12); glyceraldehyde-3-phosphate dehydrogenase (NAD(P)(+)) (phosphorylating) (EC 1.2.1.59). Genes: CCM_04549 (G3JFU3)
  D-glyceraldehyde 3-phosphate + phosphate + NAD(+) = (2R)-3-phospho-glyceroyl phosphate + NADH + H(+) [RHEA:10300]
Step 3 of 5: phosphoglycerate mutase (2,3-diphosphoglycerate-dependent) (EC 5.4.2.11); phosphoglycerate mutase (2,3-diphosphoglycerate-independent) (EC 5.4.2.12). Genes: CCM_01016 (G3J7U6)
  (2R)-2-phosphoglycerate = (2R)-3-phosphoglycerate [RHEA:15901]
Step 4 of 5: phosphopyruvate hydratase (EC 4.2.1.11). Genes: CCM_06659 (G3JN58)
  (2R)-2-phosphoglycerate = phosphoenolpyruvate + H2O [RHEA:10164]
Step 5 of 5: pyruvate kinase (EC 2.7.1.40). Genes: CCM_06062 (G3JIK5)
  pyruvate + ATP = phosphoenolpyruvate + ADP + H(+) [RHEA:18157]

Not placed at a step:
Other members. Genes: CCM_03320 (G3JA28), CCM_04278 (G3JE81), CCM_04625 (G3JGC2), CCM_08316 (G3JTC6)
